3-deoxy-D-manno-octulosonate biosynthesis in Marivita geojedonensis

Class: Carbohydrate biosynthesis. Proteins placed by automatic annotation (unreviewed entries).

Sub-pathway: 3-deoxy-D-manno-octulosonate from D-ribulose 5-phosphate
Step 2 of 3: 3-deoxy-8-phosphooctulonate synthase (EC 2.5.1.55). Genes: kdsA (MGEO_19370, A0A1X4NB79)
  D-arabinose 5-phosphate + phosphoenolpyruvate + H2O = 3-deoxy-alpha-D-manno-2-octulosonate-8-phosphate + phosphate [RHEA:14053]
